Nucleotide Salvage Pathway in Chryseobacterium caeni DSM 17710
Subsystem of EMBL GEMs Chryseobacterium caeni DSM 17710, a genome-scale metabolic model of Chryseobacterium caeni DSM 17710. It holds 98 reactions and 41 genes.
The model file names no subsystems; reactions are grouped by the subsystem or pathway that their identifiers have in BiGG, VMH, KEGG or MetaCyc, so a group may be only a fragment of its pathway.

reaction | equation | compartment | EC | gene rule | PMID
Adenylate kinase | AMP + ATP ⇌ 2 ADP | cytosol | 2.7.4.3 | WP_027384507.1 | -
Adentylate kinase (GTP) | AMP + GTP ⇌ ADP + GDP | cytosol | 2.7.4.4 | WP_027384204.1 or WP_027384507.1 | -
Adenylate cyclase | ATP → CAMP + Diphosphate | cytosol | 4.6.1.1 | WP_027383328.1 | -
3',5'-cyclic-nucleotide phosphodiesterase | CAMP + H2O → AMP + H+ | cytosol | 3.1.4.53 | WP_027381998.1 | -
Ap4A synthetase | 2 ATP + H+ → P1,P4-Bis(5'-adenosyl) tetraphosphate + Diphosphate | cytosol | 2.7.7 | WP_027384983.1 | -
Ap4A hydrolase | P1,P4-Bis(5'-adenosyl) tetraphosphate + H2O → 2 ADP + 2 H+ | cytosol | 3.6.1.41 | - | -
ATP amine hydrolysis (spontaneous) | ATP + H+ + H2O → ITP + Ammonium | cytosol | 3.5.4.18 | none (spontaneous) | -
Adentylate kinase (ITP) | AMP + ITP ⇌ ADP + IDP | cytosol | - | WP_027384507.1 | -
Nucleoside-triphosphatase (ITP) | H2O + ITP → H+ + IDP + Phosphate | cytosol | 3.6.1.5 | WP_027383800.1 | -
Nucleoside triphosphate pyrophosphorylase (itp) | H2O + ITP → H+ + IMP + Diphosphate | cytosol | 3.6.1.8 | WP_027382044.1 or WP_027384080.1 | -
5'-nucleotidase (IMP) | H2O + IMP → Inosine + Phosphate | cytosol | 3.1.3.5 | WP_027382964.1 or WP_027383656.1 | -
Purine-nucleoside phosphorylase (Inosine) | Inosine + Phosphate ⇌ Hypoxanthine + Alpha-D-Ribose 1-phosphate | cytosol | 2.4.2.15 | WP_027384200.1 or WP_027385031.1 | -
Hypoxanthine phosphoribosyltransferase (Hypoxanthine) | Hypoxanthine + 5-Phospho-alpha-D-ribose 1-diphosphate → IMP + Diphosphate | cytosol | 2.4.2.8 | WP_027384506.1 | -
Purine-nucleoside phosphorylase (Deoxyinosine) | Deoxyinosine + Phosphate ⇌ 2-Deoxy-D-ribose 1-phosphate + Hypoxanthine | cytosol | 2.4.2.4 | WP_027384200.1 or WP_027385031.1 | -
Deoxyuridine phosphorylase | Deoxyuridine + Phosphate ⇌ 2-Deoxy-D-ribose 1-phosphate + Uracil | cytosol | 2.4.2.4 | WP_027383283.1 or WP_027384200.1 | -
Purine-nucleoside phosphorylase (Deoxyadenosine) | Deoxyadenosine + Phosphate ⇌ 2-Deoxy-D-ribose 1-phosphate + Adenine | cytosol | 2.4.2.1 | WP_027383283.1 or WP_027384200.1 or WP_027385031.1 | -
Purine-nucleoside phosphorylase (Deoxyguanosine) | Deoxyguanosine + Phosphate ⇌ 2-Deoxy-D-ribose 1-phosphate + Guanine | cytosol | 2.4.2.4 | WP_027384200.1 or WP_027385031.1 | -
Thymidine phosphorylase | Phosphate + Thymidine ⇌ 2-Deoxy-D-ribose 1-phosphate + Thymine | cytosol | 2.4.2.4 | - | -
Guanine phosphoribosyltransferase | Guanine + 5-Phospho-alpha-D-ribose 1-diphosphate → GMP + Diphosphate | cytosol | 2.4.2.8 | WP_027383347.1 or WP_027384506.1 | -
Guanylate kinase (GMP:ATP) | ATP + GMP ⇌ ADP + GDP | cytosol | 2.7.4.8 | WP_027384204.1 | -
5'-nucleotidase (GMP) | GMP + H2O → Guanosine + Phosphate | cytosol | 3.1.3.5 | WP_027382964.1 or WP_027383655.1 or WP_027383656.1 | -
Purine-nucleoside phosphorylase (Guanosine) | Guanosine + Phosphate ⇌ Guanine + Alpha-D-Ribose 1-phosphate | cytosol | 2.4.2.15 | WP_027384200.1 or WP_027385031.1 | -
Purine-nucleoside phosphorylase (Adenosine) | Adenosine + Phosphate ⇌ Adenine + Alpha-D-Ribose 1-phosphate | cytosol | 2.4.2.1 | WP_027383283.1 or WP_027384200.1 or WP_027385031.1 | -
Adenine phosphoribosyltransferase | Adenine + 5-Phospho-alpha-D-ribose 1-diphosphate → AMP + Diphosphate | cytosol | 2.4.2.8 | WP_027383347.1 | -
Purine-nucleoside phosphorylase (Xanthosine) | Phosphate + Xanthosine ⇌ Alpha-D-Ribose 1-phosphate + Xanthine | cytosol | 2.4.2.1 | WP_027384200.1 or WP_027385031.1 | -
Uracil phosphoribosyltransferase | 5-Phospho-alpha-D-ribose 1-diphosphate + Uracil → Diphosphate + UMP | cytosol | 2.4.2.9 | WP_027384026.1 | -
5'-nucleotidase (UMP) | H2O + UMP → Phosphate + Uridine | cytosol | 3.1.3.5 | WP_027382964.1 or WP_027383655.1 or WP_027383656.1 or WP_034671620.1 | -
Uridine kinase  ATPUridine | ATP + Uridine → ADP + H+ + UMP | cytosol | 2.7.1.48 | WP_027382217.1 | -
UMP kinase | ATP + UMP ⇌ ADP + UDP | cytosol | 2.7.4.4 | WP_027383814.1 or WP_027383816.1 | -
Uridine kinase (GTP:Uridine) | GTP + Uridine → GDP + H+ + UMP | cytosol | 2.7.1.48 | WP_027382040.1 or WP_027382217.1 | -
Cytosine deaminase | Cytosine + H+ + H2O → Ammonium + Uracil | cytosol | 3.5.4.1 | WP_027383071.1 | -
Cytidylate kinase (CMP) | ATP + CMP ⇌ ADP + CDP | cytosol | 2.7.4.25 | WP_027383814.1 | -
Nucleoside-diphosphate kinase (ATP:CDP) | ATP + CDP ⇌ ADP + CTP | cytosol | 2.7.4.6 | WP_027382598.1 | -
Nucleoside-triphosphatase (CTP) | CTP + H2O → CDP + H+ + Phosphate | cytosol | 3.6.1.5 | WP_027383800.1 | -
Pyruvate kinase(4) | CDP + H+ + Phosphoenolpyruvate → CTP + Pyruvate | cytosol | 2.7.1.40 | WP_027384670.1 | -
Nucleoside triphosphate pyrophosphorylase (ctp) | CTP + H2O → CMP + H+ + Diphosphate | cytosol | 3.6.1.8 | WP_027384080.1 | -
Ribonucleoside triphosphate reductase  CTP | CTP + Reduced thioredoxin → DCTP + H2O + Oxidized thioredoxin | cytosol | 1.17.4.2 | WP_027381818.1 or WP_027382655.1 | -
DCTP deaminase | DCTP + H+ + H2O → DUTP + Ammonium | cytosol | 3.5.4.13 | WP_027383490.1 | -
DUTP diphosphatase | DUTP + H2O → DUMP + H+ + Diphosphate | cytosol | 3.6.1.23 | WP_027384080.1 | -
5'-nucleotidase (dUMP) | DUMP + H2O → Deoxyuridine + Phosphate | cytosol | 3.1.3.89 | WP_027382964.1 or WP_027383655.1 or WP_034671620.1 | -
Deoxyuridine kinase (ATP:Deoxyuridine) | ATP + Deoxyuridine → ADP + DUMP + H+ | cytosol | 2.7.1.21 | WP_027382882.1 | -
Thymidylate synthase | DUMP + 5,10-Methylenetetrahydrofolate → 7,8-Dihydrofolate + DTMP | cytosol | 2.1.1.45 | WP_027382723.1 or WP_034671999.1 | -
DTMP kinase | ATP + DTMP ⇌ ADP + DTDP | cytosol | 2.7.4.9 | - | -
Nucleoside-diphosphate kinase (ATP:dTDP) | ATP + DTDP ⇌ ADP + DTTP | cytosol | 2.7.4.6 | WP_027382598.1 | -
Nucleoside triphosphate pyrophosphorylase (dttp) | DTTP + H2O → DTMP + H+ + Diphosphate | cytosol | 3.6.1.19 | WP_027384080.1 | -
5'-nucleotidase (dTMP) | DTMP + H2O → Phosphate + Thymidine | cytosol | 3.1.3.89 | WP_027382964.1 or WP_027383655.1 or WP_034671620.1 | -
Thymidine kinase (ATP:thymidine) | ATP + Thymidine → ADP + DTMP + H+ | cytosol | 2.7.1.21 | WP_027382882.1 | -
Uridylate kinase (dUMP) | ATP + DUMP ⇌ ADP + DUDP | cytosol | 2.7.4.9 | WP_027383814.1 or WP_027383816.1 | -
Nucleoside-diphosphate kinase (ATP:dUDP) | ATP + DUDP ⇌ ADP + DUTP | cytosol | 2.7.4.6 | WP_027382598.1 | -
Nucleoside-diphosphate kinase (ATP:dCDP) | ATP + DCDP ⇌ ADP + DCTP | cytosol | 2.7.4.6 | WP_027382598.1 | -
Nucleoside triphosphate pyrophosphorylase (dctp) | DCTP + H2O → DCMP + H+ + Diphosphate | cytosol | 3.6.1.65 | WP_027384080.1 | -
Cytidylate kinase (dCMP) | ATP + DCMP ⇌ ADP + DCDP | cytosol | 2.7.4.25 | WP_027383814.1 | -
5'-nucleotidase (dCMP) | DCMP + H2O → Deoxycytidine + Phosphate | cytosol | 3.1.3.89 | WP_027382964.1 or WP_027383655.1 | -
Deoxycytidine deaminase | Deoxycytidine + H+ + H2O → Deoxyuridine + Ammonium | cytosol | 3.5.4.5 | WP_027385041.1 | -
Ribonucleoside-diphosphate reductase (CDP) | CDP + Reduced thioredoxin → DCDP + H2O + Oxidized thioredoxin | cytosol | 1.17.4.1 | WP_027384703.1 or WP_084403422.1 | -
GTP amine hydrolysis (spontaneous) | GTP + H+ + H2O → Ammonium + XTP | cytosol | - | none (spontaneous) | -
Nucleoside triphosphate pyrophosphorylase (xtp) | H2O + XTP → H+ + Diphosphate + Xanthosine 5'-phosphate | cytosol | 3.6.1.66 | WP_027382044.1 | -
5'-nucleotidase (XMP) | H2O + Xanthosine 5'-phosphate → Phosphate + Xanthosine | cytosol | 3.1.3.5 | WP_027382964.1 or WP_027383655.1 or WP_027383656.1 | -
Nucleoside-diphosphate kinase (ATP:GDP) | ATP + GDP ⇌ ADP + GTP | cytosol | 2.7.4.6 | WP_027382598.1 | -
Nucleoside-diphosphate kinase (ATP:UDP) | ATP + UDP ⇌ ADP + UTP | cytosol | 2.7.4.6 | WP_027382598.1 | -
Nucleoside triphosphate pyrophosphorylase (utp) | H2O + UTP → H+ + Diphosphate + UMP | cytosol | 3.6.1.8 | WP_027384080.1 | -
Ribonucleoside triphosphate reductase  UTP | Reduced thioredoxin + UTP → DUTP + H2O + Oxidized thioredoxin | cytosol | 1.17.4.2 | WP_027381818.1 or WP_027382655.1 | -
Nicotinate-nucleotide adenylyltransferase | ATP + H+ + Nicotinate D-ribonucleotide ⇌ Deamino-NAD+ + Diphosphate | cytosol | 2.7.7.18 | WP_034671651.1 | -
5'-nucleotidase (dIMP) (periplasm) | DIMP + H2O → Deoxyinosine + Phosphate | periplasm | - | WP_027383656.1 | -
5'-nucleotidase (dUMP) | DUMP + H2O → Deoxyuridine + Phosphate | periplasm | 3.1.3.89 | WP_027383656.1 | -
5'-nucleotidase (UMP) | H2O + UMP → Phosphate + Uridine | periplasm | 3.1.3.5 | WP_027383656.1 | -
5'-nucleotidase (dCMP) | DCMP + H2O → Deoxycytidine + Phosphate | periplasm | 3.1.3.89 | WP_027383656.1 | -
5'-nucleotidase (CMP) | CMP + H2O → Cytidine + Phosphate | cytosol | 3.1.3.91 | WP_027382964.1 or WP_027383655.1 or WP_027383656.1 | -
Cytidine deaminase | Cytidine + H+ + H2O → Ammonium + Uridine | cytosol | 3.5.4.5 | WP_027385041.1 | -
ATP:cytidine 5'-phosphotransferase | ATP + Cytidine → ADP + CMP + H+ | cytosol | 2.7.1.48 | WP_027382217.1 | -
Cytidine kinase (GTP) | Cytidine + GTP → CMP + GDP + H+ | cytosol | 2.7.1.48 | WP_027382040.1 or WP_027382217.1 | -
5'-nucleotidase (dAMP) | DAMP + H2O → Deoxyadenosine + Phosphate | periplasm | 3.1.3.89 | WP_027383656.1 | -
5'-nucleotidase (AMP) | AMP + H2O → Adenosine + Phosphate | cytosol | 3.1.3.5 | WP_027382964.1 or WP_027383655.1 or WP_027383656.1 | -
Adenosine deaminase | Adenosine + H+ + H2O → Inosine + Ammonium | cytosol | 3.5.4.4 | WP_034671101.1 | -
Adenosine kinase | Adenosine + ATP → ADP + AMP + H+ | cytosol | 2.7.1.74 | WP_027383820.1 or WP_027384507.1 or WP_027384732.1 | -
5'-nucleotidase (dGMP) | DGMP + H2O → Deoxyguanosine + Phosphate | periplasm | 3.1.3.89 | WP_027383656.1 | -
5'-nucleotidase (GMP) | GMP + H2O → Guanosine + Phosphate | periplasm | 3.1.3.5 | WP_027383656.1 | -
Nucleoside-triphosphatase (GTP) | GTP + H2O → GDP + H+ + Phosphate | cytosol | 3.6.5.6 | WP_027383800.1 | -
Nucleoside triphosphate pyrophosphorylase (gtp) | GTP + H2O → GMP + H+ + Diphosphate | cytosol | 3.6.1.8 | WP_027384080.1 or WP_027384549.1 | -
Nucleoside triphosphate pyrophosphorylase (atp) | ATP + H2O → AMP + H+ + Diphosphate | cytosol | 3.6.1.8 | WP_027384080.1 | -
Pyruvate kinase(2) | H+ + Phosphoenolpyruvate + UDP → Pyruvate + UTP | cytosol | 2.7.1.40 | WP_027384670.1 | -
Pyruvate kinase(3) | GDP + H+ + Phosphoenolpyruvate → GTP + Pyruvate | cytosol | 2.7.1.40 | WP_027384670.1 | -
Ribonucleoside-diphosphate reductase (ADP) | ADP + Reduced thioredoxin → DADP + H2O + Oxidized thioredoxin | cytosol | 1.17.4.1 | WP_027384703.1 or WP_084403422.1 | -
Deoxyadenylate kinase | ATP + DAMP ⇌ ADP + DADP | cytosol | 2.7.4.3 | WP_027382718.1 or WP_027384507.1 | -
Nucleoside-diphosphate kinase (ATP:dADP) | ATP + DADP ⇌ ADP + DATP | cytosol | 2.7.4.6 | WP_027382598.1 | -
Nucleoside triphosphate pyrophosphorylase (datp) | DATP + H2O → DAMP + H+ + Diphosphate | cytosol | 3.6.1.19 | WP_027384080.1 | -
5'-nucleotidase (dAMP) | DAMP + H2O → Deoxyadenosine + Phosphate | cytosol | 3.1.3.89 | WP_027382964.1 or WP_027383655.1 | -
Deoxyadenosine deaminase | Deoxyadenosine + H+ + H2O → Deoxyinosine + Ammonium | cytosol | 3.5.4.4 | WP_034671101.1 | -
Ribonucleoside-diphosphate reductase (GDP) | GDP + Reduced thioredoxin → DGDP + H2O + Oxidized thioredoxin | cytosol | 1.17.4.1 | WP_027384703.1 or WP_084403422.1 | -
Deoxyguanylate kinase (dGMP:ATP) | ATP + DGMP ⇌ ADP + DGDP | cytosol | 2.7.4.8 | WP_027384204.1 | -
Nucleoside-diphosphate kinase (ATP:dGDP) | ATP + DGDP ⇌ ADP + DGTP | cytosol | 2.7.4.6 | WP_027382598.1 | -
Nucleoside triphosphate pyrophosphorylase (dgtp) | DGTP + H2O → DGMP + H+ + Diphosphate | cytosol | 3.6.1.19 | WP_027384080.1 or WP_027384549.1 | -
5'-nucleotidase (dGMP) | DGMP + H2O → Deoxyguanosine + Phosphate | cytosol | 3.1.3.89 | WP_027382964.1 or WP_027383655.1 | -
Nucleoside triphosphate tripolyhydrolase | DGTP + H2O → Deoxyguanosine + Inorganic triphosphate | cytosol | 3.1.5.1 | WP_027382051.1 | -
Ribonucleoside-diphosphate reductase (UDP) | Reduced thioredoxin + UDP → DUDP + H2O + Oxidized thioredoxin | cytosol | 1.17.4.1 | WP_027384703.1 or WP_084403422.1 | -
Ribonucleoside triphosphate reductase  ATP | ATP + Reduced thioredoxin → DATP + H2O + Oxidized thioredoxin | cytosol | 1.17.4.2 | WP_027381818.1 or WP_027382655.1 | -
Ribonucleoside-triphosphate reductase (ATP) (flavodoxin) | ATP + Flavodoxin (reduced) - obsolete → DATP + H2O + Flavodoxin (oxidized) - obsolete | cytosol | - | - | -
Ribonucleoside triphosphate reductase  GTP | GTP + Reduced thioredoxin → DGTP + H2O + Oxidized thioredoxin | cytosol | 1.17.4.2 | WP_027381818.1 or WP_027382655.1 | -